A KEGG organism pathway
Organism: Pedobacter endophyticus (Prokaryotes > Bacteria > Bacteroidota > Pedobacter)
Derived from the reference map by orthology, which does not show that the pathway is active here.

Reaction sequence 1 (genes listed for only part of it)
1) Phosphoenolpyruvate => (2R)-O-Phospho-3-sulfolactate. (2R)-O-Phospho-3-sulfolactate <=> Sulfite + Phosphoenolpyruvate (R07476, EC 4.4.1.19). Catalysed by phosphosulfolactate synthase: IZT61_14710.
2) (2R)-O-Phospho-3-sulfolactate => (2R)-3-Sulfolactate. (2R)-O-Phospho-3-sulfolactate + H2O <=> (2R)-3-Sulfolactate + Orthophosphate (R05789, EC 3.1.3.71). Catalysed by 2-phosphosulfolactate phosphatase: IZT61_10305.
3) (2R)-3-Sulfolactate => 3-Sulfopyruvate. (2R)-3-Sulfolactate + NAD+ <=> 3-Sulfopyruvate + NADH + H+ (R07136, EC 1.1.1.37). Catalysed by malate dehydrogenase: mdh (IZT61_07165).
4) 3-Sulfopyruvate => Sulfoacetaldehyde. Reaction R05774. No gene is listed for this step.
5) Sulfoacetaldehyde => Coenzyme M. Reaction R09153. No gene is listed for this step.

Reaction sequence 2 (genes listed for only part of it)
1) 3-Phospho-D-glycerate => 3-Phosphonooxypyruvate. 3-Phospho-D-glycerate + NAD+ <=> 3-Phosphonooxypyruvate + NADH + H+ (R01513, EC 1.1.1.95). Catalysed by D-3-phosphoglycerate dehydrogenase / 2-oxoglutarate reductase: IZT61_14555, IZT61_15460, IZT61_00890.
2) 3-Phosphonooxypyruvate => O-Phospho-L-serine. O-Phospho-L-serine + 2-Oxoglutarate <=> 3-Phosphonooxypyruvate + L-Glutamate (R04173, EC 2.6.1.52). Catalysed by phosphoserine aminotransferase: serC (IZT61_00885).
3) O-Phospho-L-serine => L-Serine. Reaction R00582. No gene is listed for this step.

Reaction sequence 3 (genes listed for only part of it)
1) Formaldehyde => Glycerone. Reaction R01440. No gene is listed for this step.
2) Glycerone => Glycerone phosphate. Reaction R01011. No gene is listed for this step.
3) Glycerone phosphate <=> D-Fructose 1,6-bisphosphate. D-Fructose 1,6-bisphosphate <=> Glycerone phosphate + D-Glyceraldehyde 3-phosphate (R01068, EC 4.1.2.13). Catalysed by fructose-bisphosphate aldolase, class II: fbaA (IZT61_20425).
4) D-Fructose 1,6-bisphosphate => D-Fructose 6-phosphate. D-Fructose 1,6-bisphosphate + H2O <=> D-Fructose 6-phosphate + Orthophosphate (R00762, EC 3.1.3.11). Catalysed by fructose-1,6-bisphosphatase I: fbp (IZT61_04935).

Further reactions
* Glycine => L-Serine. 5,10-Methylenetetrahydrofolate + Glycine + H2O <=> Tetrahydrofolate + L-Serine (R00945, EC 2.1.2.1). Catalysed by glycine hydroxymethyltransferase: IZT61_14875.
* 2-Phospho-D-glycerate <=> Phosphoenolpyruvate. 2-Phospho-D-glycerate <=> Phosphoenolpyruvate + H2O (R00658, EC 4.2.1.11). Catalysed by enolase 1/2/3: eno (IZT61_18730).
* Phosphoenolpyruvate => Oxaloacetate. Orthophosphate + Oxaloacetate <=> H2O + Phosphoenolpyruvate + CO2 (R00345, EC 4.1.1.31). Catalysed by phosphoenolpyruvate carboxylase: IZT61_13130.
* Oxaloacetate => (S)-Malate. (S)-Malate + NAD+ <=> Oxaloacetate + NADH + H+ (R00342, EC 1.1.1.37). Catalysed by malate dehydrogenase: mdh.
* Coenzyme M 7-mercaptoheptanoylthreonine-phosphate heterodisulfide => Coenzyme B + Coenzyme M. Coenzyme M 7-mercaptoheptanoylthreonine-phosphate heterodisulfide + Dihydromethanophenazine <=> Coenzyme B + Coenzyme M + Methanophenazine (R04540, EC 1.8.98.1). Catalysed by heterodisulfide reductase subunit D: IZT61_19030.
* Acetate <=> Acetyl phosphate. ATP + Acetate <=> ADP + Acetyl phosphate (R00315, EC 2.7.2.1). Catalysed by acetate kinase: IZT61_21435.
* Acetyl phosphate <=> Acetyl-CoA. Acetyl-CoA + Orthophosphate <=> CoA + Acetyl phosphate (R00230, EC 2.3.1.8). Catalysed by phosphate acetyltransferase: pta (IZT61_21440).
* Acetate <=> Acetyl-CoA. ATP + Acetate + CoA <=> AMP + Diphosphate + Acetyl-CoA (R00235, EC 6.2.1.1). Catalysed by acetyl-CoA synthetase: acs (IZT61_08935).
* D-Fructose 6-phosphate => D-Fructose 1,6-bisphosphate. ATP + D-Fructose 6-phosphate <=> ADP + D-Fructose 1,6-bisphosphate (R00756, EC 2.7.1.11). Catalysed by 6-phosphofructokinase 1: pfkA (IZT61_13405), pfkA (IZT61_07465).
* L-Serine => 5,10-Methylenetetrahydromethanopterin. L-Serine + 5,6,7,8-Tetrahydromethanopterin <=> 5,10-Methylenetetrahydromethanopterin + Glycine + H2O (R09099, EC 2.1.2.1). Catalysed by glycine hydroxymethyltransferase: IZT61_14875.
* 2-Phospho-D-glycerate <=> 3-Phospho-D-glycerate (R01518, EC 5.4.2.12). Catalysed by 2,3-bisphosphoglycerate-independent phosphoglycerate mutase: IZT61_21675.

Name of this pathway: Methane metabolism - Pedobacter endophyticus
KEGG pathway pex00680
Class: Metabolism > Energy metabolism
